KEGG_ER_DEGRADATION_ENHANCER,_MANNOSIDASE_ALPHA-LIKE_2
Populus trichocarpa, PlantGSEA

ER degradation enhancer, mannosidase alpha-like 2

Genes (1):
Potri.008G160900
